Protein degradation > 26S proteasome > 20S core protease > alpha-type subunits > alpha type-7 component
Galdieria sulphuraria, MapMan bin assignment (Mercator4 X4, Ensembl Plants 39)

Identifier: 19.2.1.1.7
Parent bin: Protein degradation > 26S proteasome > 20S core protease > alpha-type subunits

Genes assigned to this bin (1):
- Gasu_16900 (20S proteasome subunit alpha 7)
